Clusters of the STRING functional association network
Organism: Pseudosulfitobacter pseudonitzschiae

Mixed, incl. Sulfur amino acid transmembrane transporter activity, and Serine-pyruvate aminotransferase/2-aminoethylphosphonate-pyruvate transaminase: SHF68818.1, SHF68844.1, asnC, lrp-10, SHF68954.1
Mixed, incl. Glutamine amidotransferase type 2 domain, and AsnC-type HTH domain: dapE, egtC, SHE70098.1, lrp-4, emrE
Mixed, incl. Tripartite ATP-independent periplasmic transporters, DctQ component, and Bacterial extracellular solute-binding protein, family 7: dctB, dctD, dctP, dctQ, dctM, SHE63388.1, SHE82608.1, SHE82643.1, SHE82682.1, SHE91738.1, SHE91773.1, dctM-2, SHF00578.1, SHF00610.1, SHF00647.1, SHF00676.1, SHF00704.1, SHF00736.1, SHF00765.1, SHF15292.1, SHF15334.1, SHF15362.1, SHF15396.1, SHF15420.1, takP, dctM-5, SHF33162.1, dctM-6, siaQ, SHF33251.1, SHF33828.1, SHF33858.1, SHF33890.1, SHF33920.1, SHF17736.1, SHF17761.1, dctM-7, SHF75120.1, SHF75151.1, dctM-9, kstR2, SHF88266.1, SHF88292.1, dctM-11, lcfB-4, dctM-12, SHF89089.1, SHF89117.1
Mixed, incl. Tripartite ATP-independent periplasmic transporters, DctQ component, and Bacterial extracellular solute-binding protein, family 7: dctB, dctD, dctP, dctQ, dctM, SHE63388.1, SHE82608.1, SHE82643.1, SHE82682.1, SHE91738.1, SHE91773.1, dctM-2, SHF15292.1, SHF15334.1, SHF15362.1, SHF15396.1, SHF15420.1, takP, dctM-5, SHF33162.1, dctM-6, siaQ, SHF33251.1, SHF33828.1, SHF33858.1, SHF33890.1, SHF33920.1, SHF17736.1, SHF17761.1, dctM-7, SHF75120.1, SHF75151.1, dctM-9, kstR2, SHF88266.1, SHF88292.1, dctM-11, lcfB-4, dctM-12, SHF89089.1, SHF89117.1
Mixed, incl. Tripartite ATP-independent periplasmic transporters, DctQ component, and Bacterial extracellular solute-binding protein, family 7: SHE63388.1, SHE82608.1, SHE82643.1, SHE82682.1, SHE91738.1, SHE91773.1, dctM-2, SHF15292.1, SHF15334.1, SHF15362.1, SHF15396.1, SHF15420.1, takP, dctM-5, SHF33162.1, dctM-6, siaQ, SHF33251.1, SHF33828.1, SHF33858.1, SHF33890.1, SHF33920.1, SHF17736.1, SHF17761.1, dctM-7, SHF75120.1, SHF75151.1, dctM-9, kstR2, SHF88266.1, SHF88292.1, dctM-11, lcfB-4, dctM-12, SHF89089.1, SHF89117.1
Mixed, incl. Tripartite ATP-independent periplasmic transporters, DctQ component, and Bacterial extracellular solute-binding protein, family 7: SHE63388.1, SHE82608.1, SHE82643.1, SHE82682.1, SHE91738.1, SHE91773.1, dctM-2, SHF33828.1, SHF33858.1, SHF33890.1, SHF33920.1, SHF17736.1, SHF17761.1, dctM-7, kstR2, SHF88266.1, SHF88292.1, dctM-11, lcfB-4, dctM-12, SHF89089.1, SHF89117.1
Mixed, incl. Tripartite ATP-independent periplasmic transporters, DctQ component, and Bacterial extracellular solute-binding protein, family 7: SHE63388.1, SHF33828.1, SHF33858.1, SHF33890.1, SHF33920.1, SHF88266.1, SHF88292.1, dctM-11, lcfB-4, dctM-12, SHF89089.1, SHF89117.1
Mixed, incl. Tripartite ATP-independent periplasmic transporters, DctQ component, and Bacterial extracellular solute-binding protein, family 7: SHF33828.1, SHF33858.1, SHF33890.1, SHF33920.1, SHF88266.1, SHF88292.1, dctM-11
TRAP transporter solute receptor DctP, and TRAP transporter, small membrane protein DctQ: SHE91738.1, SHE91773.1, dctM-2, SHF17736.1, SHF17761.1, dctM-7
Mixed, incl. Four-way junction helicase activity, and Periplasm: ruvC, ruvA, ruvB, SHF02247.1, ybgC, exbB, exbD, SHF02389.1, dpp5, pal, cpoB, SHF02539.1
Mixed, incl. Tripartite ATP-independent periplasmic transporter complex, and Tripartite ATP-independent periplasmic transporters, DctQ component: SHF15292.1, SHF15334.1, SHF15362.1, SHF15396.1, SHF15420.1, takP, dctM-5, SHF33162.1, dctM-6, siaQ, SHF33251.1, SHF75120.1, SHF75151.1, dctM-9
TRAP transporter solute receptor, DctP family, and TRAP transporter, small membrane protein DctQ: dctM-5, SHF33162.1, dctM-6, siaQ, SHF33251.1
Mixed, incl. Protein import, and Energy transducer activity: exbB, exbD, SHF02389.1, dpp5, pal
Mixed, incl. HI0933-like protein, and Tripartite ATP-independent periplasmic transporters, DctQ component: SHF15292.1, SHF15334.1, SHF15362.1, SHF15396.1, SHF15420.1
Mixed, incl. Sigma-54 interaction domain, and Signal transduction histidine kinase, DctB (C4-dicarboxylate transport system regulator): dctB, dctD, dctP, dctQ, dctM
Mixed, incl. 3-Oxoacyl-[acyl-carrier-protein (ACP)] synthase III, and Helix_turn_helix isocitrate lyase regulation: SHF00578.1, SHF00610.1, SHF00647.1, SHF00676.1, SHF00704.1, SHF00736.1, SHF00765.1
Mixed, incl. Tripartite ATP-independent periplasmic transporter, DctM component, and Mannitol dehydrogenase: kdgK-2, SHF95402.1, SHF95576.1, idnD, siaM, SHF95651.1, SHF95677.1, rspR-4, uxuA, mtlK-2, SHG05912.1, SHG05934.1, SHG05962.1, SHG05988.1, SHG06074.1, SHG06098.1, SHG06131.1, SHG06161.1
Mixed, incl. TRAP transporter solute receptor, DctP family, and Alcohol dehydrogenase, zinc-type, conserved site: SHF95402.1, SHF95576.1, idnD, siaM, SHF95651.1, SHF95677.1
Mixed, incl. Polysaccharide catabolic process, and Sphingolipid metabolism: SHG05912.1, SHG05934.1, SHG05962.1, SHG05988.1, SHG06074.1, SHG06098.1, SHG06131.1, SHG06161.1
Mixed, incl. Mandelate racemase / muconate lactonizing enzyme, N-terminal domain, and L-threonine 3-dehydrogenase activity: SHF87243.1, SHF87264.1, SHF87294.1, SHF87320.1, SHF87351.1
Mixed, incl. Hydantoinase B/oxoprolinase, and N-methylhydantoinase (ATP-hydrolyzing) activity: SHF91323.1, SHF91345.1, SHF91373.1, SHF91399.1, SHF91425.1, SHF91448.1
Mixed, incl. Formamidase activity, and Fumarylacetoacetase-like, C-terminal: SHF94723.1, kynB, dctM-13, SHF94796.1, SHF94820.1
Mixed, incl. Protein homotetramerization, and L-methylmalonyl-CoA metabolic process: SHF95313.1, SHF95337.1, SHF95357.1, SHF95378.1, SHF95420.1
Four-way junction helicase activity, and Endodeoxyribonuclease activity: ruvC, ruvA, ruvB, SHF02247.1, ybgC
Mixed, incl. TRAP transporter solute receptor DctP, and 3-hydroxyisobutyrate dehydrogenase activity: nreC, degS, SHE58402.1, SHE58441.1, teaC, SHE43571.1, SHF01988.1, hgd, SHF24792.1, SHF53188.1, SHF72767.1, SHF72800.1, dctM-8
Mixed, incl. Solute binding protein, TakP-like, and Transcription regulator LuxR, C-terminal: nreC, degS, SHE58402.1, SHE58441.1, teaC
Mixed, incl. TRAP transporter solute receptor DctP, and TRAP transporter, small membrane protein DctQ: SHE43571.1, SHF01988.1, SHF53188.1, SHF72767.1, SHF72800.1, dctM-8
Mixed, incl. This entry represents the C-terminal ligand binding domain of many members of the GntR family. This domain probably binds to a range of effector molecules that regulate the transcription of genes through the action of the N-terminal DNA-binding ..., and Short-chain dehydrogenase/reductase, conserved site: rspR, gcvA, rspR-3, SHE99773.1, SHE99804.1, dctM-3, SHE99876.1, ribN-3, fabG-5, SHF19203.1, pdhR, SHF19273.1, mcbR, SHF24330.1, SHF35111.1, lutR, SHF35167.1, rbcL, SHF35229.1, SHF35279.1, gno-2, garR, SHF35402.1, sdh, hgd-2, SHF35478.1, fucA, garD, hyi, SHF35575.1, fabG2, SHF35676.1, mcbR-2, gntR-2, glcC, SHF92355.1, SHF92524.1, SHF86583.1, SHF87636.1, udh-2, lutR-2, SHF88407.1, rspR-5, lldR, lutR-3
Mixed, incl. Short-chain dehydrogenase/reductase, conserved site, and Four-carbon acid sugar kinase, N-terminal domain: gcvA, rspR-3, SHE99773.1, SHE99804.1, dctM-3, SHE99876.1, ribN-3, fabG-5, SHF35111.1, lutR, SHF35167.1, rbcL, SHF35229.1, SHF35279.1, gno-2, garR, SHF35402.1, sdh, hgd-2, SHF35478.1, fucA, garD, hyi, SHF35575.1, fabG2, SHF35676.1
Mixed, incl. Short-chain dehydrogenase/reductase, conserved site, and GntR, C-terminal: gcvA, rspR-3, SHE99773.1, SHE99804.1, dctM-3, SHE99876.1, ribN-3, fabG-5, SHF35111.1, lutR, SHF35167.1, rbcL, SHF35229.1, SHF35279.1, gno-2, garR, SHF35575.1, fabG2, SHF35676.1
Mostly uncharacterized, incl. 3-hydroxyisobutyrate dehydrogenase-related, and Amino acid exporter protein, LeuE-type: gcvA, rspR-3, SHE99773.1, SHE99804.1, dctM-3, SHE99876.1, ribN-3, fabG-5, SHF35279.1, gno-2, garR
Mixed, incl. Amino acid exporter protein, LeuE-type, and TRAP transporter solute receptor DctP: SHE99773.1, SHE99804.1, dctM-3, ribN-3, fabG-5, SHF35279.1
Mixed, incl. Four-carbon acid sugar kinase, N-terminal domain, and Carbon fixation: SHF35111.1, lutR, SHF35167.1, rbcL, SHF35229.1
Mixed, incl. UxaA/GarD, SAF domain, and Hydroxypyruvate isomerase-like: hgd-2, SHF35478.1, fucA, garD, hyi
This entry represents the C-terminal ligand binding domain of many members of the GntR family. This domain probably binds to a range of effector molecules that regulate the transcription of genes through the action of the N-terminal DNA-binding ...: rspR, mcbR, SHF24330.1, mcbR-2, gntR-2, glcC, SHF92355.1, SHF92524.1, SHF86583.1, SHF87636.1, udh-2, lutR-2, SHF88407.1, rspR-5, lldR, lutR-3
This entry represents the C-terminal ligand binding domain of many members of the GntR family. This domain probably binds to a range of effector molecules that regulate the transcription of genes through the action of the N-terminal DNA-binding ...: mcbR, SHF24330.1, gntR-2, glcC, SHF92355.1, SHF92524.1, SHF86583.1, SHF87636.1, rspR-5, lldR, lutR-3
GntR, C-terminal: mcbR, SHF24330.1, gntR-2, rspR-5, lldR, lutR-3
This entry represents the C-terminal ligand binding domain of many members of the GntR family. This domain probably binds to a range of effector molecules that regulate the transcription of genes through the action of the N-terminal DNA-binding ...: glcC, SHF92355.1, SHF92524.1, SHF86583.1, SHF87636.1
Mostly uncharacterized, incl. TGS domain, and mRNA processing: gppA-2, SHF19951.1, SHF19985.1, SHF20050.1, SHF20077.1, SHF20104.1, rsh, SHF20280.1, pdxJ, SHF20341.1, SHF20370.1, acpS, lepB, rnc, era, SHF20532.1, recO
Mixed, incl. NMT1/THI5 like, and TRAP C4-dicarboxylate transport system permease, fused DctM-DctQ: SHE53153.1, SHF69847.1, SHF69873.1, SHF74827.1, SHF74852.1, SHF74879.1, SHF74912.1, SHG05238.1, SHG05265.1, siaT, SHG20859.1, SHG20883.1, garD-2, SHG21392.1, purE-2, SHG21451.1, SHG21508.1, siaT-2, ilvG, glcE-6, yfcG-2
